Fructose and mannose metabolism - Pseudomonas koreensis
KEGG pathway pkr00051
Organism: Pseudomonas koreensis (Prokaryotes > Bacteria > other Gammaproteobacteria > Pseudomonas)
Projected from a reference pathway through KEGG orthologs, so not all of it need apply to this organism.
Class: Metabolism > Carbohydrate metabolism

GDP-Man biosynthesis, Fru-6P => GDP-Man (module M01000, complete in this genome)
1) D-Fructose 6-phosphate <=> D-Mannose 6-phosphate. D-Mannose 6-phosphate <=> D-Fructose 6-phosphate (R00772, EC 5.3.1.8). Catalysed by mannose-1-phosphate guanylyltransferase / mannose-6-phosphate isomerase: AYO71_00195, AYO71_07485.
2) D-Mannose 6-phosphate <=> D-Mannose 1-phosphate (R01818, EC 5.4.2.8). Catalysed by phosphomannomutase / phosphoglucomutase: AYO71_00895.
3) D-Mannose 1-phosphate => GDP-mannose. GTP + D-Mannose 1-phosphate <=> Diphosphate + GDP-mannose (R00885, EC 2.7.7.13). Catalysed by mannose-1-phosphate guanylyltransferase / mannose-6-phosphate isomerase: AYO71_00195, AYO71_07485.

GDP-D-Rha biosynthesis, GDP-Man => GDP-D-Rha (module M01018, complete in this genome)
1) GDP-mannose => GDP-4-dehydro-6-deoxy-D-mannose. GDP-mannose <=> GDP-4-dehydro-6-deoxy-D-mannose + H2O (R00888, EC 4.2.1.47). Catalysed by GDPmannose 4,6-dehydratase: AYO71_00200.
2) GDP-4-dehydro-6-deoxy-D-mannose <=> GDP-6-deoxy-D-mannose. GDP-6-deoxy-D-mannose + NAD+ <=> GDP-4-dehydro-6-deoxy-D-mannose + NADH + H+ (R03397, EC 1.1.1.281). Catalysed by GDP-4-dehydro-6-deoxy-D-mannose reductase: AYO71_00205. Alternatively: GDP-6-deoxy-D-mannose + NADP+ <=> GDP-4-dehydro-6-deoxy-D-mannose + NADPH + H+ (R03399, EC 1.1.1.281). Catalysed by GDP-4-dehydro-6-deoxy-D-mannose reductase: AYO71_00205.

Further reactions
D-Fructose => D-Fructose 6-phosphate. ATP + D-Fructose <=> ADP + D-Fructose 6-phosphate (R00760, EC 2.7.1.4). Catalysed by fructokinase: AYO71_17465.
D-Fructose 1,6-bisphosphate => D-Fructose 6-phosphate. D-Fructose 1,6-bisphosphate + H2O <=> D-Fructose 6-phosphate + Orthophosphate (R00762, EC 3.1.3.11). Catalysed by fructose-1,6-bisphosphatase I: AYO71_04540.
D-Fructose 1,6-bisphosphate <=> D-Glyceraldehyde 3-phosphate. D-Fructose 1,6-bisphosphate <=> Glycerone phosphate + D-Glyceraldehyde 3-phosphate (R01068, EC 4.1.2.13). Catalysed by fructose-bisphosphate aldolase, class II: AYO71_28155.
D-Glyceraldehyde 3-phosphate <=> Glycerone phosphate (R01015, EC 5.3.1.1). Catalysed by triosephosphate isomerase (TIM): AYO71_06660.
D-Fructose 1-phosphate <=> Glycerone phosphate + D-Glyceraldehyde (R02568, EC 4.1.2.13). Catalysed by fructose-bisphosphate aldolase, class II: AYO71_28155.
D-Fructose 1-phosphate => D-Fructose 1,6-bisphosphate. ATP + D-Fructose 1-phosphate <=> ADP + D-Fructose 1,6-bisphosphate (R13203, EC 2.7.1.56). Catalysed by 1-phosphofructokinase: AYO71_06770.
D-Fructose => D-Fructose 1-phosphate. Protein N(pi)-phospho-L-histidine + D-Fructose <=> Protein histidine + D-Fructose 1-phosphate (R03232, EC 2.7.1.202). Catalysed by fructose PTS system EIIBC or EIIC component: AYO71_06775.
GDP-mannose => GDP-D-mannuronate. GDP-mannose + H2O + 2 NAD+ <=> GDP-D-mannuronate + 2 NADH + 2 H+ (R00880, EC 1.1.1.132). Catalysed by GDP-mannose 6-dehydrogenase: AYO71_07540.
GDP-D-mannuronate => (beta-D-Mannuronate)n. GDP-D-mannuronate + (beta-D-Mannuronate)n <=> (beta-D-Mannuronate)n + GDP (R08692, EC 2.4.1.33). Catalysed by mannuronan synthase: AYO71_07535; mannuronan synthase: AYO71_07530.
(beta-D-Mannuronate)n <=> (Alginate)n (R08693, EC 5.1.3.37). Catalysed by mannuronan 5-epimerase: AYO71_07515.
(Alginate)n <=> Oligouronide with 4-deoxy-alpha-L-erythro-hex-4-enopyranuronosyl group (R03706, EC 4.2.2.3). Catalysed by poly(beta-D-mannuronate) lyase: algL (AYO71_07505).
alpha-D-Glucose <=> D-Fructose (R00878, EC 5.3.1.5). Catalysed by xylose isomerase: AYO71_14140.
Mannitol <=> D-Fructose. Mannitol + NAD+ <=> D-Fructose + NADH + H+ (R00868, EC 1.1.1.67). Catalysed by mannitol 2-dehydrogenase: AYO71_17455.
D-Mannitol 1-phosphate <=> Mannitol. D-Mannitol 1-phosphate + H2O <=> Mannitol + Orthophosphate (R02167, EC 3.1.3.22). Catalysed by mannitol-1-/sugar-/sorbitol-6-phosphatase: AYO71_19350.

Modules complete in this genome
GDP-Man biosynthesis, Fru-6P => GDP-Man (M01000)
GDP-D-Rha biosynthesis, GDP-Man => GDP-D-Rha (M01018)
